Polyketide sugar unit biosynthesis - Prevotella dentalis
KEGG pathway pdt00523
Organism: Prevotella dentalis (Prokaryotes > Bacteria > Bacteroidota > Prevotella)
Projected from a reference pathway through KEGG orthologs, so not all of it need apply to this organism.
Class: Metabolism > Metabolism of terpenoids and polyketides

## dTDP-L-Rha biosynthesis, Glc-1P => dTDP-L-Rha (module M00793, complete in this genome)
Step 1: D-Glucose 1-phosphate => dTDP-glucose. dTTP + D-Glucose 1-phosphate <=> Diphosphate + dTDP-glucose (R02328, EC 2.7.7.24). Catalysed by glucose-1-phosphate thymidylyltransferase: Prede_2042.
Step 2: dTDP-glucose => dTDP-4-oxo-6-deoxy-D-glucose. dTDP-glucose <=> dTDP-4-oxo-6-deoxy-D-glucose + H2O (R06513, EC 4.2.1.46). Catalysed by dTDP-glucose 4,6-dehydratase: Prede_1662.
Step 3: dTDP-4-oxo-6-deoxy-D-glucose <=> dTDP-4-dehydro-beta-L-rhamnose (R06514, EC 5.1.3.13). Catalysed by dTDP-4-dehydrorhamnose 3,5-epimerase: Prede_2126.
Step 4: dTDP-4-dehydro-beta-L-rhamnose => dTDP-L-rhamnose. dTDP-L-rhamnose + NADP+ <=> dTDP-4-dehydro-beta-L-rhamnose + NADPH + H+ (R02777, EC 1.1.1.133). Catalysed by dTDP-4-dehydrorhamnose reductase: Prede_2142.

## Compounds on the reference map, across all species
D-Glucose 1-phosphate; dTDP-4-dehydro-beta-L-rhamnose; dTDP-glucose; dTDP-6-deoxy-beta-L-talose; dTDP-L-rhamnose; dTDP-4-amino-4,6-dideoxy-D-glucose; dTDP-D-glucuronate; dTDP-3,4-dioxo-2,6-dideoxy-D-glucose; dTDP-D-fucose; dTDP-4-dimethylamino-4,6-dideoxy-5-C-methyl-D-allose; dTDP-4-oxo-5-C-methyl-L-rhamnose; dTDP-4-amino-4,6-dideoxy-5-C-methyl-D-allose; dTDP-4-oxo-6-deoxy-D-glucose; dTDP-3-oxo-6-deoxy-D-glucose; dTDP-3-oxo-4,6-dideoxy-D-glucose; dTDP-3-amino-3,4,6-trideoxy-D-glucose; dTDP-D-desosamine; dTDP-6-deoxy-D-allose; dTDP-3-methyl-4-oxo-2,6-dideoxy-L-allose; dTDP-L-mycarose; Maltol; dTDP-L-megosamine; dTDP-L-olivose; dTDP-L-oleandrose; dTDP-4-oxo-2,6-dideoxy-D-glucose; dTDP-3-amino-3,6-dideoxy-D-glucose; dTDP-4-oxo-6-deoxy-D-allose; dTDP-4-oxo-2,6-dideoxy-L-mannose; dTDP-4-oxo-2,6-dideoxy-D-allose; dTDP-D-mycaminose; dTDP-3-amino-2,3,6-trideoxy-4-keto-D-glucose; dTDP-5-dimethyl-L-lyxose; dTDP-3-oxo-2,6-dideoxy-D-glucose; dTDP-2,6-dideoxy-D-kanosamine; dTDP-D-angolosamine; dTDP-4-oxo-2,3,6-trideoxy-D-glucose; dTDP-4-amino-2,3,4,6-tetradeoxy-D-glucose; dTDP-D-forosamine; dTDP-3-methyl-4-oxo-2,6-dideoxy-D-glucose; dTDP-3-amino-3,6-dideoxy-alpha-D-galactopyranose; dTDP-3-dimethylamino-3,6-dideoxy-alpha-D-galactopyranose; dTDP-3-dehydro-6-deoxy-alpha-D-galactopyranose; dTDP-3-acetamido-3,6-dideoxy-alpha-D-galactopyranose; dTDP-alpha-D-fucofuranose; dTDP-3-O-methyl-4-oxo-2,6-dideoxy-L-mannose; dTDP-3-N,N-dimethylamino-2,3,6-trideoxy-4-keto-D-glucose; dTDP-3-N,N-dimethylamino-4-oxo-2,3,6-trideoxy-L-allose; dTDP-4-hydroxyamino-4,6-dideoxy-alpha-D-glucose; dTDP-4-deoxy-4-thio-alpha-D-digitoxose; dTDP-3-O-methyl-beta-L-rhamnose; dTDP-4-oxo-alpha-D-xylose; dTDP-4-oxo-2-deoxy-alpha-D-pentos-2-ene; dTDP-4-oxo-2-deoxy-beta-L-xylose; dTDP-4-amino-2,4-dideoxy-beta-L-xylose; dTDP-4-methylamino-2,4-dideoxy-beta-L-xylose; dTDP-4-ethylamino-3-O-methyl-2,4-dideoxy-L-threo-pentopyranose; dTDP-3-methyl-4-oxo-alpha-D-ribopyranose; dTDP-madurosamine

## Modules complete in this genome
dTDP-L-Rha biosynthesis, Glc-1P => dTDP-L-Rha (M00793)

## Related pathways
Novobiocin biosynthesis; Amino sugar and nucleotide sugar metabolism; Streptomycin biosynthesis
